Organism: Enterobacter genomosp. O. Proteins placed by automatic annotation (unreviewed entries).

Sub-pathway: lipid IV(A) from (3R)-3-hydroxytetradecanoyl-[acyl-carrier-protein] and UDP-N-acetyl-alpha-D-glucosamine
Step 1 of 6: acyl-[acyl-carrier-protein]--UDP-N-acetylglucosamine O-acyltransferase (EC 2.3.1.129). Genes: lpxA (AWI28_19905, A0A0X4EK92)
  a (3R)-hydroxyacyl-[ACP] + UDP-N-acetyl-alpha-D-glucosamine = a UDP-3-O-[(3R)-3-hydroxyacyl]-N-acetyl-alpha-D-glucosamine + holo-[ACP] [RHEA:67812]
Step 2 of 6: UDP-3-O-acyl-N-acetylglucosamine deacetylase (EC 3.5.1.108). Genes: lpxC (AWI28_12135, A0A0X4EUA8)
  a UDP-3-O-[(3R)-3-hydroxyacyl]-N-acetyl-alpha-D-glucosamine + H2O = a UDP-3-O-[(3R)-3-hydroxyacyl]-alpha-D-glucosamine + acetate [RHEA:67816]
Step 3 of 6: UDP-3-O-(3-hydroxymyristoyl)glucosamine N-acyltransferase (EC 2.3.1.191). Genes: lpxD (AWI28_19915, A0A0X4EKM0)
  a UDP-3-O-[(3R)-3-hydroxyacyl]-alpha-D-glucosamine + a (3R)-hydroxyacyl-[ACP] = a UDP-2-N,3-O-bis[(3R)-3-hydroxyacyl]-alpha-D-glucosamine + holo-[ACP] + H(+) [RHEA:53836]
  UDP-3-O-[(3R)-3-hydroxytetradecanoyl]-alpha-D-glucosamine + (3R)-hydroxytetradecanoyl-[ACP] = UDP-2-N,3-O-bis[(3R)-3-hydroxytetradecanoyl]-alpha-D-glucosamine + holo-[ACP] + H(+) [RHEA:17817]
Step 4 of 6: UDP-2,3-diacylglucosamine diphosphatase (EC 3.6.1.54). Genes: lpxH (AWI28_22690, A0A0X4EHA3)
  UDP-2-N,3-O-bis[(3R)-3-hydroxytetradecanoyl]-alpha-D-glucosamine + H2O = 2-N,3-O-bis[(3R)-3-hydroxytetradecanoyl]-alpha-D-glucosaminyl 1-phosphate + UMP + 2 H(+) [RHEA:25213]
Step 5 of 6: lipid-A-disaccharide synthase (EC 2.4.1.182). Genes: lpxB (AWI28_19900, A0A0X4EKB8)
  a lipid X + a UDP-2-N,3-O-bis[(3R)-3-hydroxyacyl]-alpha-D-glucosamine = a lipid A disaccharide + UDP + H(+) [RHEA:67828]
  2-N,3-O-bis[(3R)-3-hydroxytetradecanoyl]-alpha-D-glucosaminyl 1-phosphate + UDP-2-N,3-O-bis[(3R)-3-hydroxytetradecanoyl]-alpha-D-glucosamine = lipid A disaccharide (E. coli) + UDP + H(+) [RHEA:22668]
Step 6 of 6: tetraacyldisaccharide 4'-kinase (EC 2.7.1.130). Genes: lpxK (AWI28_10445, A0A0X4EVN6)
  a lipid A disaccharide + ATP = a lipid IVA + ADP + H(+) [RHEA:67840]

Pathway: lipid IV(A) biosynthesis (glycolipid biosynthesis) in Enterobacter genomosp. O.
